Myo-inositol biosynthesis in Nippostrongylus brasiliensis

Class: Polyol metabolism. Proteins placed by automatic annotation (unreviewed entries).

Sub-pathway: myo-inositol from D-glucose 6-phosphate
Step 1 of 2: inositol-3-phosphate synthase (EC 5.5.1.4). Genes: NBR_LOCUS12144 (A0A0N4Y7K5)
  D-glucose 6-phosphate = 1D-myo-inositol 3-phosphate [RHEA:10716]
Step 2 of 2: inositol-phosphate phosphatase (EC 3.1.3.25). Genes: NBR_LOCUS11330 (A0A158R080)
  a myo-inositol phosphate + H2O = myo-inositol + phosphate [RHEA:24056]
